Organism: Zostera marina
Source: MapMan bin assignment (PLAZA 5.0)

Genes assigned to this bin (2):
- Zosma01g05740
- Zosma03g32330

MapMan bin: Cytoskeleton organisation > microtubular network > Kinesin microtubule-based motor protein activities > motor protein (Kinesin-U)
Identifier: 20.1.3.13
Parent bin: Cytoskeleton organisation > microtubular network > Kinesin microtubule-based motor protein activities
